EMBL GEMs Actinotalea ferrariae CF5 4: Vitamins and Cofactor Biosynthesis
Organism: Actinotalea ferrariae CF5 4
6 reactions and 4 genes.
The model file names no subsystems; reactions are grouped by the subsystem or pathway that their identifiers have in BiGG, VMH, KEGG or MetaCyc, so a group may be only a fragment of its pathway.

1. Acyl Carrier Protein Synthase, EC 3.6.1.-
   Coenzyme A + H2O -> 2 H+ + Pantetheine 4'-phosphate + Adenosine 3',5'-bisphosphate  (cytosol)
   Genes: WP_052022974.1

2. Hydroxymethylpyrimidine kinase (CTP)
   4-Amino-5-hydroxymethyl-2-methylpyrimidine + CTP -> 4-Amino-2-methyl-5-phosphomethylpyrimidine + CDP + H+  (cytosol)
   Genes: WP_034228035.1

3. Hydroxymethylpyrimidine kinase (UTP)
   4-Amino-5-hydroxymethyl-2-methylpyrimidine + UTP -> 4-Amino-2-methyl-5-phosphomethylpyrimidine + H+ + UDP  (cytosol)
   Genes: WP_034228035.1

4. Hydroxymethylpyrimidine kinase (GTP)
   4-Amino-5-hydroxymethyl-2-methylpyrimidine + GTP -> 4-Amino-2-methyl-5-phosphomethylpyrimidine + GDP + H+  (cytosol)
   Genes: WP_034228035.1

5. 2C-methyl-D-erythritol 2,4 cyclodiphosphate dehydratase
   2-C-methyl-D-erythritol 2,4-cyclodiphosphate + H+ + Ferredoxin (reduced form 4:2) -> 1-hydroxy-2-methyl-2-(E)-butenyl 4-diphosphate + H2O + Ferredoxin (oxidized form 4:2)  (cytosol)
   Genes: WP_034223820.1

6. Phosphopantothenate-cysteine ligase, EC 6.3.2.5
   D-4'-Phosphopantothenate + CTP + L-Cysteine -> N-((R)-4-Phosphopantothenoyl)-L-cysteine + CDP + H+ + Phosphate  (cytosol)
   Genes: WP_034228231.1